Organism: Citrus x clementina. Proteins placed by automatic annotation (unreviewed entries).

Sub-pathway: isopentenyl diphosphate from 1-deoxy-D-xylulose 5-phosphate
Step 1 of 6: 1-deoxy-D-xylulose-5-phosphate reductoisomerase (EC 1.1.1.267). Genes: CICLE_v10020004mg (V4SYP8), CICLE_v10019836mg (V4TMZ7)
  2-C-methyl-D-erythritol 4-phosphate + NADP(+) = 1-deoxy-D-xylulose 5-phosphate + NADPH + H(+) [RHEA:13717]
Step 4 of 6: 2-C-methyl-D-erythritol 2,4-cyclodiphosphate synthase (EC 4.6.1.12). Genes: CICLE_v10021991mg (V4TM50)
  4-CDP-2-C-methyl-D-erythritol 2-phosphate = 2-C-methyl-D-erythritol 2,4-cyclic diphosphate + CMP [RHEA:23864]

Not placed at a step:
Other members. Genes: CICLE_v10002035mg (V4SZX7)

Pathway: isopentenyl diphosphate biosynthesis via DXP pathway (isoprenoid biosynthesis) in Citrus x clementina.
